Organism: Oryza brachyantha
Source: MapMan bin assignment (PLAZA 5.0)

Permease component TGD1 (1):
LOC102704240

Substrate binding component TGD2 (1):
OB01G54810

ATPase component TGD3 (1):
- LOC102708041 (protein TRIGALACTOSYLDIACYLGLYCEROL 3, chloroplastic)

MapMan bin: Lipid metabolism > lipid trafficking > endoplasmic reticulum-plastid lipid transfer > TGD lipid importer complex
Identifier: 5.8.2.2
Parent bin: Lipid metabolism > lipid trafficking > endoplasmic reticulum-plastid lipid transfer
Child terms with annotated genes: Lipid metabolism > lipid trafficking > endoplasmic reticulum-plastid lipid transfer > TGD lipid importer complex > permease component TGD1 (1); Lipid metabolism > lipid trafficking > endoplasmic reticulum-plastid lipid transfer > TGD lipid importer complex > substrate binding component TGD2 (1); Lipid metabolism > lipid trafficking > endoplasmic reticulum-plastid lipid transfer > TGD lipid importer complex > ATPase component TGD3 (1)
